Photosynthesis > photophosphorylation > photosystem II > photosynthetic acclimation > non-photochemical quenching (NPQ) > qE/qZ-type quenching > regulatory protein (DLDG1)
Beta vulgaris subsp. vulgaris, MapMan bin assignment (MapMan store resource 534)

Identifier: 1.1.1.5.3.1.5
Parent bin: Photosynthesis > photophosphorylation > photosystem II > photosynthetic acclimation > non-photochemical quenching (NPQ) > qE/qZ-type quenching

Genes assigned to this bin (1):
- bv3_067870_rmyp
